Organism: Sus scrofa

Ligands in cell-cell communication lists:
- ADAM17 (Disintegrin and metalloproteinase domain-containing protein 17): listed by ConnectomeDB2025; inferred from the human pair; PMID 28794434
- GRN: listed by ConnectomeDB2025; inferred from the human pair; PMID 21393509
- LTA (Lymphotoxin-alpha): listed by ConnectomeDB2025; inferred from the human pair; PMID 8387891
- LTB (Lymphotoxin-beta (Fragment)): listed by ConnectomeDB2025; inferred from the human pair; PMID 7995952
- PGLYRP1: listed by ConnectomeDB2025; inferred from the human pair; PMID 34163464
- TNF (Tumor necrosis factor): listed by ConnectomeDB2025; inferred from the human pair; PMID 12887920, 17195449, 19084540, 33495441, 7852363
- TNFSF13: listed by ConnectomeDB2025; inferred from the human pair; PMID 10706119

Receptor: TNFRSF1A
Protein name: Tumor necrosis factor receptor superfamily member 1A